One subsystem of AGORA2 Pseudomonas aeruginosa PA7, a genome-scale metabolic model of Pseudomonas aeruginosa PA7, version 2.01: 15 reactions and 21 genes.
Reactions are grouped by the subsystem they have in other AGORA2 strains.

- D-glutamine + H2O ⇌ D-Glutamate + Ammonium in the cytoplasm. D-Glutamine amidohydrolase, encoded by puuE [WP_012076371.1].
- D-Glutamate ⇌ 5-Oxo-D-proline + H2O in the cytoplasm. D-Glutamate hydro-lyase (cyclizing), encoded by pheA [WP_003151401.1] or PSPA7_RS09395.
- D-Glutamate ⇌ L-glutamate in the cytoplasm. glutamate racemase (EC 5.1.1.3), encoded by 381754.6.5067.peg. MetaNetX MNXR31606.
- 2-Oxoglutarate + L-alanine ⇌ L-glutamate + Pyruvate in the cytoplasm. L-Alanine Transaminase (EC 2.6.1.2), encoded by 381754.6.2242.peg. Rhea 19456; KEGG R00258; MetaNetX MNXR95698.
- ATP + L-glutamate + H+ ⇌ ADP + L-Glutamyl 1-phosphate in the cytoplasm. ATP:L-glutamate 1-phosphotransferase, encoded by PSPA7_RS03120 or WP_012074107.1.
- ATP + L-glutamate + Ammonium → ADP + L-glutamine + H+ + phosphate in the cytoplasm. Glutamine Synthetase (EC 6.3.1.2), encoded by 381754.6.5571_18.peg. Rhea 16172; KEGG R00253; MetaNetX MNXR100024.
- L-glutamine + H2O → L-glutamate + Ammonium in the cytoplasm. glutaminase (EC 1.4.1.13, 1.4.7.1, 3.5.1.2, 3.5.1.38, 4.3.3.6, 6.3.4.2, 6.3.5.2, 6.3.5.4, 6.3.5.5), encoded by 381754.6.3466.peg. Rhea 15892; KEGG R00256; MetaNetX MNXR100030.
- L-glutamate + H+ → 4-Aminobutanoate + CO2 in the cytoplasm. Glutamate Decarboxylase (EC 4.1.1.15), encoded by WP_012077555.1. Rhea 17788; KEGG R00261; MetaNetX MNXR95942.
- 4-Aminobutanoate + 2-Oxoglutarate → L-glutamate + Succinic semialdehyde in the cytoplasm. 4-aminobutyrate transaminase (EC 2.6.1.19), encoded by PSPA7_RS20820 or PSPA7_RS01610.
- L-glutamate + H2O + NAD+ → 2-Oxoglutarate + H+ + NADH + Ammonium in the cytoplasm. glutamate dehydrogenase (NAD) (EC 1.4.1.4), encoded by 381754.6.1988_7.peg. MetaNetX MNXR82979.
- L-glutamate + H2O + NADP+ ⇌ 2-Oxoglutarate + H+ + NADPH + Ammonium in the cytoplasm. glutamate dehydrogenase (NADP) (EC 1.4.1.4), encoded by 381754.6.4986_8.peg. MetaNetX MNXR82980.
- 2 L-glutamate + NADP+ ⇌ 2-Oxoglutarate + L-glutamine + H+ + NADPH in the cytoplasm. L-Glutamate:NADP+ oxidoreductase (transaminating) (EC 1.4.1.13), encoded by PSPA7_RS27540 and (PSPA7_RS04955 or PSPA7_RS23130 or PSPA7_RS27545). MetaNetX MNXR31609.
- 2-Oxoglutarate + L-glutamine + H+ + NADH → 2 L-glutamate + NAD+ in the cytoplasm. glutamate synthase (NADH2) (EC 1.4.1.13), encoded by 381754.6.5489_2.peg or 381754.6.5490_1.peg. MetaNetX MNXR31608.
- 1-Pyrroline-5-carboxylate + 2 H2O + NAD+ → L-glutamate + H+ + NADH in the cytoplasm. 1-pyrroline-5-carboxylate dehydrogenase (EC 1.5.1.12), encoded by PSPA7_RS22530. MetaNetX MNXR69619.
- L-Glutamate 5-semialdehyde + H2O + NAD+ → L-glutamate + 2 H+ + NADH in the cytoplasm. 1-pyrroline-5-carboxylate dehydrogenase (EC 1.5.1.12), encoded by PSPA7_RS22530. MetaNetX MNXR32297.

Genes: PSPA7_RS20820, PSPA7_RS01610, 381754.6.2242.peg, PSPA7_RS03120, WP_012074107.1, puuE, 381754.6.5571_18.peg, WP_012077555.1, 381754.6.1988_7.peg, 381754.6.4986_8.peg, pheA, PSPA7_RS09395, 381754.6.3466.peg, PSPA7_RS27540, PSPA7_RS04955, PSPA7_RS23130, PSPA7_RS27545, 381754.6.5067.peg, 381754.6.5489_2.peg, 381754.6.5490_1.peg, PSPA7_RS22530

Subsystem: Glutamate metabolism